# C5-Branched dibasic acid metabolism - Loigolactobacillus coryniformis subsp. torquens
KEGG pathway lcy00660
Organism: Loigolactobacillus coryniformis subsp. torquens (Prokaryotes > Bacteria > Bacilli > Loigolactobacillus)
The steps and any description are KEGG's general ones. This genome's genes are matched to them by orthology.
Class: Metabolism > Carbohydrate metabolism

Isoleucine biosynthesis, pyruvate => 2-oxobutanoate (module M00535, partly present):
Step 1: Pyruvate => (R)-2-Methylmalate. Reaction R07399. No gene is listed for this step.
Step 2: (R)-2-Methylmalate <=> 2-Methylmaleate. (R)-2-Methylmalate <=> 2-Methylmaleate + H2O (R03896, EC 4.2.1.35). Catalysed by 3-isopropylmalate/(R)-2-methylmalate dehydratase large subunit: LC20004_01225; 3-isopropylmalate/(R)-2-methylmalate dehydratase small subunit: LC20004_01230.
Step 3: 2-Methylmaleate <=> D-erythro-3-Methylmalate. 2-Methylmaleate + H2O <=> D-erythro-3-Methylmalate (R03898, EC 4.2.1.35). Catalysed by 3-isopropylmalate/(R)-2-methylmalate dehydratase large subunit: LC20004_01225; 3-isopropylmalate/(R)-2-methylmalate dehydratase small subunit: LC20004_01230.
Step 4: D-erythro-3-Methylmalate <=> 2-Oxobutanoate. 2-Oxobutanoate + CO2 + NADH + H+ <=> D-erythro-3-Methylmalate + NAD+ (R00994, EC 1.1.1.85). Catalysed by 3-isopropylmalate dehydrogenase: LC20004_01220.

Further reactions:
- Pyruvate => (S)-2-Acetolactate. (S)-2-Acetolactate + CO2 <=> 2 Pyruvate (R00226, EC 2.2.1.6). Catalysed by acetolactate synthase I/II/III large subunit: LC20004_10475, LC20004_13570; acetolactate synthase I/III small subunit: LC20004_13565.
- (S)-2-Acetolactate => (R)-Acetoin. (S)-2-Acetolactate <=> (R)-Acetoin + CO2 (R02948, EC 4.1.1.5). Catalysed by acetolactate decarboxylase: LC20004_10470.
